# Arginine and proline metabolism - Paraburkholderia kururiensis
KEGG pathway phun00330
Organism: Paraburkholderia kururiensis (Prokaryotes > Bacteria > Betaproteobacteria > Paraburkholderia)
Genes are placed on KEGG's reference pathway by orthology. The organism may not use every step.
Only part of this genome's gene assignments is listed here.
Class: Metabolism > Amino acid metabolism

Arginine succinyltransferase pathway, arginine => glutamate (module M00879, complete in this genome):
1) L-Arginine => N2-Succinyl-L-arginine. Succinyl-CoA + L-Arginine <=> CoA + N2-Succinyl-L-arginine (R00832, EC 2.3.1.109). Catalysed by arginine N-succinyltransferase: astA (U0042_12540), aruF (U0042_12545).
2) N2-Succinyl-L-arginine => N2-Succinyl-L-ornithine. N2-Succinyl-L-arginine + 2 H2O <=> N2-Succinyl-L-ornithine + CO2 + 2 Ammonia (R04189, EC 3.5.3.23). Catalysed by succinylarginine dihydrolase: astB (U0042_12530).
3) N2-Succinyl-L-ornithine => N-Succinyl-L-glutamate 5-semialdehyde. N2-Succinyl-L-ornithine + 2-Oxoglutarate <=> N-Succinyl-L-glutamate 5-semialdehyde + L-Glutamate (R04217, EC 2.6.1.81). Catalysed by succinylornithine aminotransferase: U0042_12550.
4) N-Succinyl-L-glutamate 5-semialdehyde => N-Succinyl-L-glutamate. N-Succinyl-L-glutamate 5-semialdehyde + NAD+ + H2O <=> N-Succinyl-L-glutamate + NADH + H+ (R05049, EC 1.2.1.71). Catalysed by succinylglutamic semialdehyde dehydrogenase: astD (U0042_12535).
5) N-Succinyl-L-glutamate => L-Glutamate. N-Succinyl-L-glutamate + H2O <=> L-Glutamate + Succinate (R00411, EC 3.5.1.96). Catalysed by succinylglutamate desuccinylase: astE (U0042_12525).

Proline biosynthesis, glutamate => proline (module M00015, complete in this genome):
1) L-Glutamate => L-Glutamyl 5-phosphate. ATP + L-Glutamate <=> ADP + L-Glutamyl 5-phosphate (R00239, EC 2.7.2.11). Catalysed by glutamate 5-kinase: proB (U0042_16825).
2) L-Glutamyl 5-phosphate => L-Glutamate 5-semialdehyde. Reaction R03313.
3) L-Glutamate 5-semialdehyde <=> (S)-1-Pyrroline-5-carboxylate. L-Glutamate 5-semialdehyde <=> (S)-1-Pyrroline-5-carboxylate + H2O (R03314). Non-enzymatic.
4) (S)-1-Pyrroline-5-carboxylate <=> L-Proline. L-Proline + NADP+ <=> (S)-1-Pyrroline-5-carboxylate + NADPH + H+ (R01251, EC 1.5.1.2). Catalysed by pyrroline-5-carboxylate reductase: proC (U0042_16150).

Proline degradation, proline => glutamate (module M00970, complete in this genome):
1) L-Proline => (S)-1-Pyrroline-5-carboxylate. L-Proline + Quinone <=> (S)-1-Pyrroline-5-carboxylate + Hydroquinone (R01253, EC 1.5.5.2). Catalysed by RHH-type transcriptional regulator, proline utilization regulon repressor / proline dehydrogenase / delta 1-pyrroline-5-carboxylate dehydrogenase: putA (U0042_19085).
2) (S)-1-Pyrroline-5-carboxylate <=> L-Glutamate 5-semialdehyde. L-Glutamate 5-semialdehyde <=> (S)-1-Pyrroline-5-carboxylate + H2O (R03314). Non-enzymatic.
3) L-Glutamate 5-semialdehyde => L-Glutamate. L-Glutamate 5-semialdehyde + NADP+ + H2O <=> L-Glutamate + NADPH + H+ (R13148, EC 1.2.1.88). Catalysed by RHH-type transcriptional regulator, proline utilization regulon repressor / proline dehydrogenase / delta 1-pyrroline-5-carboxylate dehydrogenase: putA.

Further reactions:
  Agmatine => Putrescine. Agmatine + H2O <=> Putrescine + Urea (R01157, EC 3.5.3.11). Catalysed by agmatinase: speB (U0042_03155).
  N4-Acetylaminobutanal => 4-Acetamidobutanoate. N4-Acetylaminobutanal + NAD+ + H2O <=> 4-Acetamidobutanoate + NADH + H+ (R05050, EC 1.2.1.3). Catalysed by aldehyde dehydrogenase (NAD+): U0042_01290, U0042_06860.
  (S)-1-Pyrroline-5-carboxylate <=> L-Proline. L-Proline + NAD+ <=> (S)-1-Pyrroline-5-carboxylate + NADH + H+ (R01248, EC 1.5.1.2). Catalysed by pyrroline-5-carboxylate reductase: proC.
  4-Guanidinobutanamide => 4-Guanidinobutanoate. 4-Guanidinobutanamide + H2O <=> 4-Guanidinobutanoate + Ammonia (R03180, EC 3.5.1.4). Catalysed by amidase: U0042_12980, U0042_20145.
  4-Guanidinobutanoate <=> 4-Aminobutanoate. 4-Guanidinobutanoate + H2O <=> 4-Aminobutanoate + Urea (R01990, EC 3.5.3.7). Catalysed by guanidinobutyrase: speB (U0042_06135).
  4-Aminobutyraldehyde => 4-Aminobutanoate. 4-Aminobutyraldehyde + NADP+ + H2O <=> 4-Aminobutanoate + NADPH + H+ (R01986, EC 1.2.1.3). Catalysed by aldehyde dehydrogenase (NAD+): U0042_01290, U0042_06860.
  4-Aminobutyraldehyde => 4-Aminobutanoate. 4-Aminobutyraldehyde + NAD+ + H2O <=> 4-Aminobutanoate + NADH + H+ (R02549, EC 1.2.1.3). Catalysed by aldehyde dehydrogenase (NAD+): U0042_01290, U0042_06860.
  Creatinine => N-Methylhydantoin. Creatinine + H2O <=> N-Methylhydantoin + Ammonia (R02922, EC 3.5.4.21). Catalysed by cytosine/creatinine deaminase: U0042_26055.
  L-Glutamate 5-semialdehyde => L-Glutamate. L-Glutamate 5-semialdehyde + NAD+ + H2O <=> L-Glutamate + NADH + H+ (R00245, EC 1.2.1.88). Catalysed by RHH-type transcriptional regulator, proline utilization regulon repressor / proline dehydrogenase / delta 1-pyrroline-5-carboxylate dehydrogenase: putA.
  (S)-1-Pyrroline-5-carboxylate => L-Glutamate. (S)-1-Pyrroline-5-carboxylate + NAD+ + 2 H2O <=> L-Glutamate + NADH + H+ (R00707, EC 1.2.1.88). Catalysed by RHH-type transcriptional regulator, proline utilization regulon repressor / proline dehydrogenase / delta 1-pyrroline-5-carboxylate dehydrogenase: putA.
  L-1-Pyrroline-3-hydroxy-5-carboxylate => Hydroxyproline. Hydroxyproline + NAD+ <=> L-1-Pyrroline-3-hydroxy-5-carboxylate + NADH + H+ (R03291, EC 1.5.1.2). Catalysed by pyrroline-5-carboxylate reductase: proC.
  L-1-Pyrroline-3-hydroxy-5-carboxylate => Hydroxyproline. Hydroxyproline + NADP+ <=> L-1-Pyrroline-3-hydroxy-5-carboxylate + NADPH + H+ (R03293, EC 1.5.1.2). Catalysed by pyrroline-5-carboxylate reductase: proC.
  L-4-Hydroxyglutamate semialdehyde => L-erythro-4-Hydroxyglutamate. L-erythro-4-Hydroxyglutamate + NADH + H+ <=> L-4-Hydroxyglutamate semialdehyde + NAD+ + H2O (R05051, EC 1.2.1.88). Catalysed by RHH-type transcriptional regulator, proline utilization regulon repressor / proline dehydrogenase / delta 1-pyrroline-5-carboxylate dehydrogenase: putA.
  L-1-Pyrroline-3-hydroxy-5-carboxylate => L-erythro-4-Hydroxyglutamate. L-1-Pyrroline-3-hydroxy-5-carboxylate + NAD+ + 2 H2O <=> L-erythro-4-Hydroxyglutamate + NADH + H+ (R04444, EC 1.2.1.88). Catalysed by RHH-type transcriptional regulator, proline utilization regulon repressor / proline dehydrogenase / delta 1-pyrroline-5-carboxylate dehydrogenase: putA.
  L-1-Pyrroline-3-hydroxy-5-carboxylate => L-erythro-4-Hydroxyglutamate. L-1-Pyrroline-3-hydroxy-5-carboxylate + NADP+ + 2 H2O <=> L-erythro-4-Hydroxyglutamate + NADPH + H+ (R04445, EC 1.2.1.88). Catalysed by RHH-type transcriptional regulator, proline utilization regulon repressor / proline dehydrogenase / delta 1-pyrroline-5-carboxylate dehydrogenase: putA.
  1-Pyrroline-2-carboxylate => L-Proline. L-Proline + NAD+ <=> 1-Pyrroline-2-carboxylate + NADH + H+ (R01246, EC 1.5.1.1). Catalysed by 1-piperideine-2-carboxylate/1-pyrroline-2-carboxylate reductase [NAD(P)H]: lhpI (U0042_12440), lhpI (U0042_27810).
  1-Pyrroline-2-carboxylate => L-Proline. L-Proline + NADP+ <=> 1-Pyrroline-2-carboxylate + NADPH + H+ (R01249, EC 1.5.1.1). Catalysed by 1-piperideine-2-carboxylate/1-pyrroline-2-carboxylate reductase [NAD(P)H]: lhpI.

Modules complete in this genome:
  Proline biosynthesis, glutamate => proline (M00015)
  Arginine succinyltransferase pathway, arginine => glutamate (M00879)
  Proline degradation, proline => glutamate (M00970)
